Carbohydrate-active enzymes of one genome, by CAZy family (locus or protein name [GenBank protein]).
Glycoside Hydrolases (GH) in 63 proteins; GlycosylTransferases (GT) in 26 proteins; Carbohydrate Esterases (CE) in 4 proteins; Carbohydrate-Binding Modules (CBM) in 12 proteins

GH1 (2): BBKW_1803 [BAQ29938.1]; BBKW_0086 [BAQ28221.1]
GH2 (4): BBKW_1869 (fragment) [BAQ30004.1]; BBKW_0090 [BAQ28225.1]; BBKW_1830 [BAQ29965.1]; BBKW_1890 [BAQ30025.1]
GH3 (5): BBKW_1823 [BAQ29958.1]; BBKW_0735 [BAQ28870.1]; BBKW_1921 (fragment) [BAQ30056.1]; BBKW_1493 [BAQ29628.1]; BBKW_1496 [BAQ29631.1]
GH5 (1): BBKW_1501 [BAQ29636.1]
GH8 (2): BBKW_1070 [BAQ29205.1]; BBKW_0330 [BAQ28465.1]
GH10+CBM9 (1): BBKW_1068 [BAQ29203.1]
GH13 (6): BBKW_1777 [BAQ29912.1]; BBKW_0276 [BAQ28411.1]; BBKW_0073 [BAQ28208.1]; BBKW_0075 [BAQ28210.1]; BBKW_1684 [BAQ29819.1]; BBKW_1915 [BAQ30050.1]
GH18+CBM5 (1): BBKW_1881 [BAQ30016.1]
GH20 (1): BBKW_1886 [BAQ30021.1]
GH23 (1): BBKW_1289 [BAQ29424.1]
GH25+CBM13+CBM13+CBM13 (1): BBKW_1752 [BAQ29887.1]
GH27 (1): BBKW_1856 [BAQ29991.1]
GH29 (2): BBKW_1832 [BAQ29967.1]; BBKW_1714 [BAQ29849.1]
GH30 (1): BBKW_1503 [BAQ29638.1]
GH31 (3): BBKW_1583 [BAQ29718.1]; BBKW_1804 [BAQ29939.1]; BBKW_1593 [BAQ29728.1]
GH32 (2): BBKW_1456 [BAQ29591.1]; BBKW_1556 [BAQ29691.1]
GH35 (1): BBKW_1649 [BAQ29784.1]
GH36 (2): BBKW_1788 [BAQ29923.1]; BBKW_1864 [BAQ29999.1]
GH38 (1): BBKW_1529 (fragment) [BAQ29664.1]
GH42 (3): BBKW_0505 [BAQ28640.1]; BBKW_1648 [BAQ29783.1]; BBKW_1506 [BAQ29641.1]
GH43 (5): BBKW_0321 [BAQ28456.1]; BBKW_1858 [BAQ29993.1]; BBKW_0718 [BAQ28853.1]; BBKW_0318 (fragment) [BAQ28453.1]; BBKW_0720 [BAQ28855.1]
GH43+CBM91 (4): BBKW_0461 [BAQ28596.1]; BBKW_0456 (fragment) [BAQ28591.1]; BBKW_0327 [BAQ28462.1]; BBKW_0331 (fragment) [BAQ28466.1]
GH51 (2): BBKW_1855 [BAQ29990.1]; BBKW_0725 [BAQ28860.1]
GH77 (2): BBKW_0339 [BAQ28474.1]; BBKW_1907 [BAQ30042.1]
GH95 (1): BBKW_1831 [BAQ29966.1]
GH120 (1): BBKW_0329 [BAQ28464.1]
GH127 (1): BBKW_1867 [BAQ30002.1]
GH172 (1): BBKW_1875 [BAQ30010.1]
GHnc (2): BBKW_0977 (fragment) [BAQ29112.1]; BBKW_1579 [BAQ29714.1]
GT2 (8): BBKW_1751 [BAQ29886.1]; BBKW_1746 [BAQ29881.1]; BBKW_0436 [BAQ28571.1]; BBKW_1193 [BAQ29328.1]; BBKW_0438 [BAQ28573.1]; BBKW_0125 [BAQ28260.1]; BBKW_1880 [BAQ30015.1]; BBKW_1614 [BAQ29749.1]
GT2+GT111+GT8 (1): BBKW_1747 (fragment) [BAQ29882.1]
GT4 (5): BBKW_1616 (fragment) [BAQ29751.1]; BBKW_0591 [BAQ28726.1]; BBKW_0429 [BAQ28564.1]; BBKW_0875 [BAQ29010.1]; BBKW_1615 [BAQ29750.1]
GT14 (1): BBKW_1610 (fragment) [BAQ29745.1]
GT28 (1): BBKW_1408 [BAQ29543.1]
GT35 (1): BBKW_0031 [BAQ28166.1]
GT51 (2): BBKW_1568 [BAQ29703.1]; BBKW_0160 [BAQ28295.1]
GT111+GT8 (1): BBKW_1743 [BAQ29878.1]
GT119 (2): BBKW_1409 [BAQ29544.1]; BBKW_0042 [BAQ28177.1]
GTnc (1): BBKW_0755 [BAQ28890.1]
CE2 (1): BBKW_0085 [BAQ28220.1]
CE9 (1): BBKW_1884 [BAQ30019.1]
CE20 (1): BBKW_1066 (fragment) [BAQ29201.1]
CBM48+GH13 (3): BBKW_0762 [BAQ28897.1]; BBKW_0342 [BAQ28477.1]; BBKW_0790 [BAQ28925.1]
CBM50 (1): BBKW_0795 [BAQ28930.1]
CBM114+CE26 (1): BBKW_0428 [BAQ28563.1]

Together, these records describe Bifidobacterium catenulatum subsp. kashiwanohense JCM 15439 = DSM 21854.